PHAs Metabolism in Labrenzia alba CECT 7551
Subsystem of EMBL GEMs Labrenzia alba CECT 7551, a genome-scale metabolic model of Labrenzia alba CECT 7551. It holds 24 reactions and 3 genes.
The model file names no subsystems; reactions are grouped by the subsystem or pathway that their identifiers have in BiGG, VMH, KEGG or MetaCyc, so a group may be only a fragment of its pathway.

1. 3 Hydroxyacyl ACPCoA Transacylase
   (R)-3-Hydroxydecanoyl-[acyl-carrier protein] + CoA <-> Acyl carrier protein + (R)-Hydroxydecanoyl-CoA  (cytosol)
   Genes: WP_055674349.1

2. 3 Hydroxyacyl ACPCoA Transacylase
   (R)-3-Hydroxydodecanoyl-[acyl-carrier protein] + CoA <-> Acyl carrier protein + (R)-3-Hydroxydodecanoyl-CoA  (cytosol)
   Genes: WP_055674349.1

3. 3 Hydroxyacyl ACPCoA Transacylase
   (R)-3-Hydroxytetradecanoyl-[acyl-carrier protein] + CoA <-> Acyl carrier protein + (R)-3-hydroxytetradecanoyl-coa  (cytosol)
   Genes: WP_055674349.1

4. 3 Hydroxyacyl ACPCoA Transacylase
   (R)-3-Hydroxyhexanoyl-[acyl-carrier protein] + CoA <-> Acyl carrier protein + (R)-Hydroxyhexanoyl-CoA  (cytosol)
   Genes: WP_055674349.1

5. 3 Hydroxyacyl ACPCoA Transacylase
   (R)-3-Hydroxyoctanoyl-[acyl-carrier protein] + CoA <-> Acyl carrier protein + (R)-Hydroxyoctanoyl-CoA  (cytosol)
   Genes: WP_055674349.1

6. PHAPC80
   (R)-Hydroxyoctanoyl-CoA + Medium-chain length Polyhydroxyalkanoate growing. -> CoA + C8:0-Medium-chain length Polyhydroxyalkanoate.  (cytosol)
   Genes: WP_055676533.1

7. DPHAPC80
   CoA + C8:0-Medium-chain length Polyhydroxyalkanoate. -> (R)-Hydroxyoctanoyl-CoA + Medium-chain length Polyhydroxyalkanoate growing.  (cytosol)

8. 3R  3 Hydroxyacyl CoANADP oxidoreductase, EC 1.1.1.36
   3-Oxooctanoyl-CoA + H+ + NADPH <-> NADP+ + (R)-Hydroxyoctanoyl-CoA  (cytosol)
   Genes: WP_055677823.1

9. PHAPC100
   (R)-Hydroxydecanoyl-CoA + Medium-chain length Polyhydroxyalkanoate growing. -> CoA + C10:0-Medium-chain length Polyhydroxyalkanoate.  (cytosol)
   Genes: WP_055676533.1

10. DPHAPC100
   CoA + C10:0-Medium-chain length Polyhydroxyalkanoate. -> (R)-Hydroxydecanoyl-CoA + Medium-chain length Polyhydroxyalkanoate growing.  (cytosol)

11. 3R  3 Hydroxyacyl CoANADP oxidoreductase, EC 1.1.1.36
   3-Oxodecanoyl-CoA + H+ + NADPH <-> NADP+ + (R)-Hydroxydecanoyl-CoA  (cytosol)
   Genes: WP_055677823.1

12. PHAPC120
   (R)-3-Hydroxydodecanoyl-CoA + Medium-chain length Polyhydroxyalkanoate growing. -> CoA + C12:0-Medium-chain length Polyhydroxyalkanoate.  (cytosol)
   Genes: WP_055676533.1

13. DPHAPC120
   CoA + C12:0-Medium-chain length Polyhydroxyalkanoate. -> (R)-3-Hydroxydodecanoyl-CoA + Medium-chain length Polyhydroxyalkanoate growing.  (cytosol)

14. R  Hydroxyacyl CoANADP oxidoreductase
   3-Oxododecanoyl-CoA + H+ + NADPH <-> NADP+ + (R)-3-Hydroxydodecanoyl-CoA  (cytosol)
   Genes: WP_055677823.1

15. PHAPC121
   (R)-Hydroxydodecanoyl-5-en-CoA + Medium-chain length Polyhydroxyalkanoate growing. -> CoA + C12:1-Medium-chain length Polyhydroxyalkanoate.  (cytosol)
   Genes: WP_055676533.1

16. DPHAPC121
   CoA + C12:1-Medium-chain length Polyhydroxyalkanoate. -> (R)-Hydroxydodecanoyl-5-en-CoA + Medium-chain length Polyhydroxyalkanoate growing.  (cytosol)

17. PHAPC140
   (R)-3-hydroxytetradecanoyl-coa + Medium-chain length Polyhydroxyalkanoate growing. -> CoA + C14:0-Medium-chain length Polyhydroxyalkanoate.  (cytosol)
   Genes: WP_055676533.1

18. DPHAPC140
   CoA + C14:0-Medium-chain length Polyhydroxyalkanoate. -> (R)-3-hydroxytetradecanoyl-coa + Medium-chain length Polyhydroxyalkanoate growing.  (cytosol)

19. 3R  3 Hydroxyacyl CoANADP oxidoreductase, EC 1.1.1.36
   3-Oxotetradecanoyl-CoA + H+ + NADPH <-> NADP+ + (R)-3-hydroxytetradecanoyl-coa  (cytosol)
   Genes: WP_055677823.1

20. PHAPC141
   (R)-3-hydroxy-cis-myristol-7-eoyl-CoA + Medium-chain length Polyhydroxyalkanoate growing. -> CoA + C14:1-Medium-chain length Polyhydroxyalkanoate.  (cytosol)
   Genes: WP_055676533.1

21. DPHAPC141
   CoA + C14:1-Medium-chain length Polyhydroxyalkanoate. -> (R)-3-hydroxy-cis-myristol-7-eoyl-CoA + Medium-chain length Polyhydroxyalkanoate growing.  (cytosol)

22. PHAPC60
   (R)-Hydroxyhexanoyl-CoA + Medium-chain length Polyhydroxyalkanoate growing. -> CoA + C6:0-Medium-chain length Polyhydroxyalkanoate  (cytosol)
   Genes: WP_055676533.1

23. DPHAPC60
   CoA + C6:0-Medium-chain length Polyhydroxyalkanoate -> (R)-Hydroxyhexanoyl-CoA + Medium-chain length Polyhydroxyalkanoate growing.  (cytosol)

24. 3R  3 Hydroxyacyl CoANADP oxidoreductase, EC 1.1.1.36
   3-Oxohexanoyl-CoA + H+ + NADPH <-> NADP+ + (R)-Hydroxyhexanoyl-CoA  (cytosol)
   Genes: WP_055677823.1